A KEGG organism pathway
Organism: Frankliniella occidentalis (western flower thrips) (Eukaryotes > Animals > Insects > other Insecta)
Derived from the reference map by orthology, which does not show that the pathway is active here.

Reactions
  2-Aminoethylphosphonate => CMP-2-aminoethylphosphonate. CTP + 2-Aminoethylphosphonate <=> Diphosphate + CMP-2-aminoethylphosphonate (R04247, EC 2.7.7.14). Catalysed by ethanolamine-phosphate cytidylyltransferase: Pect (113206456).

Name of this pathway: Phosphonate and phosphinate metabolism - Frankliniella occidentalis (western flower thrips)
KEGG pathway foc00440
Class: Metabolism > Metabolism of other amino acids
